# RNA biosynthesis > RNA polymerase II-dependent transcription > transcription termination > R-loop removal > ribonuclease (RNH1)

Organism: Glycine max
Source: MapMan bin assignment (MapMan store resource 533)

Genes assigned to this bin (3):
- LOC100779114 (uncharacterized LOC100779114)
- LOC100796237 (uncharacterized protein Mb2253c)
- LOC100809644 (uncharacterized LOC100809644)

Identifier: 15.3.6.2.2
Parent bin: RNA biosynthesis > RNA polymerase II-dependent transcription > transcription termination > R-loop removal
